A KEGG organism pathway
Organism: Dolichospermum heterosporum (Prokaryotes > Bacteria > Cyanobacteriota > Dolichospermum)
Projected from a reference pathway through KEGG orthologs, so not all of it need apply to this organism.
Only part of this genome's gene assignments is listed here.

## Genes
* mraY (NG743_00715): phospho-N-acetylmuramoyl-pentapeptide-transferase [K01000; EC 2.7.8.13]
* alr (NG743_26075): alanine racemase [K01775; EC 5.1.1.1]
* NG743_21780: D-alanine--D-alanine ligase [K01921; EC 6.3.2.4]
* murG (NG743_16030): UDP-N-acetylglucosamine--N-acetylmuramyl-(pentapeptide) pyrophosphoryl-undecaprenol N-acetylglucosamine transferase [K02563; EC 2.4.1.227]
* NG743_13775: D-alanyl-D-alanine dipeptidase [K08641; EC 3.4.13.22]

Name of this pathway: Vancomycin resistance - Dolichospermum heterosporum
KEGG pathway dht01502
Class: Human Diseases > Drug resistance: antimicrobial
